Organism: Pseudomonas reinekei. Proteins placed by automatic annotation (unreviewed entries).

Member: cysteine desulfurase (EC 2.8.1.7). Genes: iscS (BVK86_11810, A0A1H0LMU6)
  (sulfur carrier)-H + L-cysteine = (sulfur carrier)-SH + L-alanine [RHEA:43892]

Pathway: iron-sulfur cluster biosynthesis (cofactor biosynthesis) in Pseudomonas reinekei.
